Organism: Brassica rapa
Source: MapMan bin assignment (PLAZA 5.0)

Bridging factor (1):
BraA06t27055Z

Retrotranslocase (4):
BraA01t00822Z, BraA01t01258Z, BraA08t33523Z, BraA09t38174Z

MapMan bin: Protein homeostasis > ubiquitin-proteasome system > membrane-associated protein degradation > ER-associated protein degradation (ERAD) > substrate extraction
Identifier: 19.2.4.2.2
Parent bin: Protein homeostasis > ubiquitin-proteasome system > membrane-associated protein degradation > ER-associated protein degradation (ERAD)
Child terms with annotated genes: Protein homeostasis > ubiquitin-proteasome system > membrane-associated protein degradation > ER-associated protein degradation (ERAD) > substrate extraction > substrate-to-CDC48 bridging factor (PUX1) (1); Protein homeostasis > ubiquitin-proteasome system > membrane-associated protein degradation > ER-associated protein degradation (ERAD) > substrate extraction > membrane protein retrotranslocase (DFM1) (4)
